Organism: Caldichromatium japonicum No.7, genome GCF_011290485.1 (Gammaproteobacteria); 12 of 12 orthologous groups of one pathway present.

- ModA, ABC-type molybdate transport system, periplasmic component (COG0725): GWK36_RS11930 (WP_210756928.1, 238 aa), GWK36_RS11935 (WP_166271394.1, 248 aa)
- ModB, ABC-type molybdate transport system, permease component (COG4149): GWK36_RS11905 (WP_166271382.1, 224 aa)
- ModC, ABC-type molybdate transport system, ATPase component (COG4148): GWK36_RS11900 (WP_166271380.1, 356 aa)
- MoaA, GTP 3',8-cyclase MoaA (COG2896; EC 4.1.99.22): GWK36_RS03055 (WP_166269911.1, 328 aa)
- MoaC, Molybdenum cofactor biosynthesis enzyme MoaC (COG0315; EC 4.6.1.17): GWK36_RS01430 (WP_166269443.1, 157 aa)
- MoaE, Molybdopterin synthase catalytic subunit MoaE (COG0314; EC 2.8.1.12): GWK36_RS10380 (WP_166271072.1, 151 aa)
- MoaD, Molybdopterin synthase sulfur carrier subunit MoaD (COG1977; EC 2.8.1.12): GWK36_RS13825 (WP_166271978.1, 84 aa)
- MobA, Molybdopterin-guanine dinucleotide biosynthesis protein A (COG0746; EC 2.7.7.77): GWK36_RS05470 (WP_166270283.1, 207 aa)
- MobB, Molybdopterin-guanine dinucleotide biosynthesis adapter protein (COG1763): GWK36_RS08115 (WP_166270713.1, 177 aa)
- ThiF, Molybdopterin biosynthesis adenylyltransferase (COG0476; EC 2.7.7.80): GWK36_RS10925 (WP_166271163.1, 249 aa)
- MoeA, Molybdopterin Mo-transferase (COG0303; EC 2.10.1.1): GWK36_RS13820 (WP_166271976.1, 412 aa)
- MoaB, Molybdopterin adenylyltransferase MoaB/MogA (COG0521; EC 2.7.7.75): GWK36_RS13815 (WP_166271974.1, 176 aa)

Pathway or system: Molybdopterin biosynthesis.
